Protein modification > lipidation > N-terminal myristoylation > N-myristoyltransferase
Capsicum annuum, MapMan bin assignment (PLAZA 5.0)

Identifier: 18.3.1.1
Parent bin: Protein modification > lipidation > N-terminal myristoylation

Genes assigned to this bin (2):
- CAN.G825.24
- CAN.G862.15
